A KEGG organism pathway
Organism: Candidatus Uabimicrobium amorphum (Prokaryotes > Bacteria > Planctomycetota > Uabimicrobium)
Derived from the reference map by orthology, which does not show that the pathway is active here.

Reaction sequence 1:
1. Palmitoyl-CoA => trans-Hexadec-2-enoyl-CoA. Palmitoyl-CoA + FAD <=> trans-Hexadec-2-enoyl-CoA + FADH2 (R01279, EC 1.3.3.6). Catalysed by acyl-CoA oxidase: UABAM_04882.
2. trans-Hexadec-2-enoyl-CoA <=> (S)-3-Hydroxyhexadecanoyl-CoA. (S)-3-Hydroxyhexadecanoyl-CoA <=> trans-Hexadec-2-enoyl-CoA + H2O (R04738, EC 4.2.1.17). Catalysed by 3-hydroxyacyl-CoA dehydrogenase / enoyl-CoA hydratase / 3-hydroxybutyryl-CoA epimerase: UABAM_00045.
3. (S)-3-Hydroxyhexadecanoyl-CoA <=> 3-Oxopalmitoyl-CoA. (S)-3-Hydroxyhexadecanoyl-CoA + NAD+ <=> 3-Oxopalmitoyl-CoA + NADH + H+ (R04737, EC 1.1.1.35). Catalysed by 3-hydroxyacyl-CoA dehydrogenase / enoyl-CoA hydratase / 3-hydroxybutyryl-CoA epimerase: UABAM_00045; 3-hydroxyacyl-CoA dehydrogenase: UABAM_00270.
4. 3-Oxopalmitoyl-CoA <=> Tetradecanoyl-CoA + Acetyl-CoA. Tetradecanoyl-CoA + Acetyl-CoA <=> CoA + 3-Oxopalmitoyl-CoA (R03991, EC 2.3.1.16). Catalysed by acetyl-CoA acyltransferase: UABAM_00269, UABAM_00046.
5. Tetradecanoyl-CoA => trans-Tetradec-2-enoyl-CoA. Tetradecanoyl-CoA + FAD <=> trans-Tetradec-2-enoyl-CoA + FADH2 (R03990, EC 1.3.3.6). Catalysed by acyl-CoA oxidase: UABAM_04882.
6. trans-Tetradec-2-enoyl-CoA <=> (S)-3-Hydroxytetradecanoyl-CoA. (S)-3-Hydroxytetradecanoyl-CoA <=> trans-Tetradec-2-enoyl-CoA + H2O (R04740, EC 4.2.1.17). Catalysed by 3-hydroxyacyl-CoA dehydrogenase / enoyl-CoA hydratase / 3-hydroxybutyryl-CoA epimerase: UABAM_00045.
7. (S)-3-Hydroxytetradecanoyl-CoA <=> 3-Oxotetradecanoyl-CoA. (S)-3-Hydroxytetradecanoyl-CoA + NAD+ <=> 3-Oxotetradecanoyl-CoA + NADH (R04739, EC 1.1.1.35). Catalysed by 3-hydroxyacyl-CoA dehydrogenase / enoyl-CoA hydratase / 3-hydroxybutyryl-CoA epimerase: UABAM_00045; 3-hydroxyacyl-CoA dehydrogenase: UABAM_00270.
8. 3-Oxotetradecanoyl-CoA <=> Lauroyl-CoA + Acetyl-CoA. Lauroyl-CoA + Acetyl-CoA <=> CoA + 3-Oxotetradecanoyl-CoA (R03858, EC 2.3.1.16). Catalysed by acetyl-CoA acyltransferase: UABAM_00269, UABAM_00046.
9. Lauroyl-CoA => 2-trans-Dodecenoyl-CoA. Lauroyl-CoA + FAD <=> 2-trans-Dodecenoyl-CoA + FADH2 (R03857, EC 1.3.3.6). Catalysed by acyl-CoA oxidase: UABAM_04882.
10. 2-trans-Dodecenoyl-CoA <=> (S)-3-Hydroxydodecanoyl-CoA. (S)-3-Hydroxydodecanoyl-CoA <=> 2-trans-Dodecenoyl-CoA + H2O (R04170, EC 4.2.1.17). Catalysed by 3-hydroxyacyl-CoA dehydrogenase / enoyl-CoA hydratase / 3-hydroxybutyryl-CoA epimerase: UABAM_00045.
11. (S)-3-Hydroxydodecanoyl-CoA <=> 3-Oxododecanoyl-CoA. (S)-3-Hydroxydodecanoyl-CoA + NAD+ <=> 3-Oxododecanoyl-CoA + NADH + H+ (R04741, EC 1.1.1.35). Catalysed by 3-hydroxyacyl-CoA dehydrogenase / enoyl-CoA hydratase / 3-hydroxybutyryl-CoA epimerase: UABAM_00045; 3-hydroxyacyl-CoA dehydrogenase: UABAM_00270.
12. 3-Oxododecanoyl-CoA <=> Decanoyl-CoA + Acetyl-CoA. Decanoyl-CoA + Acetyl-CoA <=> CoA + 3-Oxododecanoyl-CoA (R04742, EC 2.3.1.16). Catalysed by acetyl-CoA acyltransferase: UABAM_00269, UABAM_00046.
13. Decanoyl-CoA => trans-Dec-2-enoyl-CoA. Decanoyl-CoA + FAD <=> trans-Dec-2-enoyl-CoA + FADH2 (R04754, EC 1.3.3.6). Catalysed by acyl-CoA oxidase: UABAM_04882.
14. trans-Dec-2-enoyl-CoA <=> (S)-Hydroxydecanoyl-CoA. (S)-Hydroxydecanoyl-CoA <=> trans-Dec-2-enoyl-CoA + H2O (R04744, EC 4.2.1.17). Catalysed by 3-hydroxyacyl-CoA dehydrogenase / enoyl-CoA hydratase / 3-hydroxybutyryl-CoA epimerase: UABAM_00045.
15. (S)-Hydroxydecanoyl-CoA <=> 3-Oxodecanoyl-CoA. (S)-Hydroxydecanoyl-CoA + NAD+ <=> 3-Oxodecanoyl-CoA + NADH + H+ (R04743, EC 1.1.1.35). Catalysed by 3-hydroxyacyl-CoA dehydrogenase: UABAM_00270.
16. 3-Oxodecanoyl-CoA <=> Octanoyl-CoA + Acetyl-CoA. Octanoyl-CoA + Acetyl-CoA <=> CoA + 3-Oxodecanoyl-CoA (R03778, EC 2.3.1.16). Catalysed by acetyl-CoA acyltransferase: UABAM_00269, UABAM_00046.
17. Octanoyl-CoA => trans-Oct-2-enoyl-CoA. Octanoyl-CoA + FAD <=> trans-Oct-2-enoyl-CoA + FADH2 (R03777, EC 1.3.3.6). Catalysed by acyl-CoA oxidase: UABAM_04882.
18. trans-Oct-2-enoyl-CoA <=> (S)-3-Hydroxyoctanoyl-CoA. (S)-3-Hydroxyoctanoyl-CoA <=> trans-Oct-2-enoyl-CoA + H2O (R04746, EC 4.2.1.17). Catalysed by 3-hydroxyacyl-CoA dehydrogenase / enoyl-CoA hydratase / 3-hydroxybutyryl-CoA epimerase: UABAM_00045.
19. (S)-3-Hydroxyoctanoyl-CoA <=> 3-Oxooctanoyl-CoA. (S)-3-Hydroxyoctanoyl-CoA + NAD+ <=> 3-Oxooctanoyl-CoA + NADH + H+ (R04745, EC 1.1.1.35). Catalysed by 3-hydroxyacyl-CoA dehydrogenase / enoyl-CoA hydratase / 3-hydroxybutyryl-CoA epimerase: UABAM_00045; 3-hydroxyacyl-CoA dehydrogenase: UABAM_00270.
20. 3-Oxooctanoyl-CoA <=> Hexanoyl-CoA + Acetyl-CoA. Hexanoyl-CoA + Acetyl-CoA <=> CoA + 3-Oxooctanoyl-CoA (R04747, EC 2.3.1.16). Catalysed by acetyl-CoA acyltransferase: UABAM_00269, UABAM_00046.
21. Hexanoyl-CoA => trans-Hex-2-enoyl-CoA. Hexanoyl-CoA + FAD <=> trans-Hex-2-enoyl-CoA + FADH2 (R04751, EC 1.3.3.6, 1.3.8.1). Catalysed by acyl-CoA oxidase: UABAM_04882; butyryl-CoA dehydrogenase: UABAM_00228.
22. trans-Hex-2-enoyl-CoA <=> (S)-Hydroxyhexanoyl-CoA. (S)-Hydroxyhexanoyl-CoA <=> trans-Hex-2-enoyl-CoA + H2O (R04749, EC 4.2.1.17). Catalysed by 3-hydroxyacyl-CoA dehydrogenase / enoyl-CoA hydratase / 3-hydroxybutyryl-CoA epimerase: UABAM_00045.
23. (S)-Hydroxyhexanoyl-CoA <=> 3-Oxohexanoyl-CoA. (S)-Hydroxyhexanoyl-CoA + NAD+ <=> 3-Oxohexanoyl-CoA + NADH + H+ (R04748, EC 1.1.1.35). Catalysed by 3-hydroxyacyl-CoA dehydrogenase / enoyl-CoA hydratase / 3-hydroxybutyryl-CoA epimerase: UABAM_00045; 3-hydroxyacyl-CoA dehydrogenase: UABAM_00270.
24. 3-Oxohexanoyl-CoA <=> Butanoyl-CoA + Acetyl-CoA. Acetyl-CoA + Butanoyl-CoA <=> CoA + 3-Oxohexanoyl-CoA (R01177, EC 2.3.1.16, 2.3.1.9). Catalysed by acetyl-CoA C-acetyltransferase: UABAM_06123, UABAM_01901, UABAM_04468; acetyl-CoA acyltransferase: UABAM_00269, UABAM_00046.
25. Butanoyl-CoA => Crotonoyl-CoA. Butanoyl-CoA + FAD <=> FADH2 + Crotonoyl-CoA (R01175, EC 1.3.3.6, 1.3.8.1). Catalysed by acyl-CoA oxidase: UABAM_04882; butyryl-CoA dehydrogenase: UABAM_00228.
26. Crotonoyl-CoA <=> (S)-3-Hydroxybutanoyl-CoA. (S)-3-Hydroxybutanoyl-CoA <=> Crotonoyl-CoA + H2O (R03026, EC 4.2.1.17). Catalysed by 3-hydroxyacyl-CoA dehydrogenase / enoyl-CoA hydratase / 3-hydroxybutyryl-CoA epimerase: UABAM_00045.
27. (S)-3-Hydroxybutanoyl-CoA <=> Acetoacetyl-CoA. (S)-3-Hydroxybutanoyl-CoA + NAD+ <=> Acetoacetyl-CoA + NADH + H+ (R01975, EC 1.1.1.35). Catalysed by 3-hydroxyacyl-CoA dehydrogenase / enoyl-CoA hydratase / 3-hydroxybutyryl-CoA epimerase: UABAM_00045; 3-hydroxyacyl-CoA dehydrogenase: UABAM_00270.
28. Acetoacetyl-CoA <=> Acetyl-CoA. 2 Acetyl-CoA <=> CoA + Acetoacetyl-CoA (R00238, EC 2.3.1.16, 2.3.1.9). Catalysed by acetyl-CoA C-acetyltransferase: UABAM_06123, UABAM_01901, UABAM_04468; acetyl-CoA acyltransferase: UABAM_00269, UABAM_00046.

Further reactions:
- Hexadecanoic acid <=> Palmitoyl-CoA. ATP + Hexadecanoic acid + CoA <=> AMP + Palmitoyl-CoA + Diphosphate (R01280, EC 6.2.1.3). Catalysed by long-chain-fatty-acid---CoA ligase: UABAM_00386, UABAM_06541, UABAM_01131, UABAM_03790.
- (S)-3-Hydroxybutanoyl-CoA <=> (R)-3-Hydroxybutanoyl-CoA (R03276, EC 5.1.2.3). Catalysed by 3-hydroxyacyl-CoA dehydrogenase / enoyl-CoA hydratase / 3-hydroxybutyryl-CoA epimerase: UABAM_00045.
- Acyl-carrier protein + Long-chain fatty acid <=> Long-chain acyl-[acyl-carrier protein]. ATP + Long-chain fatty acid + Acyl-carrier protein <=> AMP + Diphosphate + Long-chain acyl-[acyl-carrier protein] (R01406, EC 6.2.1.20). Catalysed by acyl-[acyl-carrier-protein]-phospholipid O-acyltransferase / long-chain-fatty-acid--[acyl-carrier-protein] ligase: UABAM_06610.
- Glutaryl-CoA => Crotonoyl-CoA. Glutaryl-CoA + FAD <=> FADH2 + Crotonoyl-CoA + CO2 (R02487, EC 1.3.8.6). Catalysed by glutaryl-CoA dehydrogenase: UABAM_04497.
- Primary alcohol <=> Aldehyde. Primary alcohol + NAD+ <=> Aldehyde + NADH + H+ (R00623, EC 1.1.1.1). Catalysed by alcohol dehydrogenase: UABAM_00249, UABAM_00482, UABAM_04362; S-(hydroxymethyl)glutathione dehydrogenase / alcohol dehydrogenase: UABAM_05427.
- Aldehyde <=> Fatty acid. Aldehyde + NAD+ + H2O <=> Fatty acid + NADH + H+ (R00631, EC 1.2.1.3). Catalysed by aldehyde dehydrogenase (NAD+): UABAM_02060, UABAM_04347.

The pathway described above: Fatty acid degradation - Candidatus Uabimicrobium amorphum
KEGG pathway uam00071
Class: Metabolism > Lipid metabolism

Modules complete in this genome:
- beta-Oxidation, acyl-CoA synthesis (M00086)
- beta-Oxidation (M00087)
